MapMan bin: External stimuli response > symbiont > symbiosis signalling pathway > CCaMK-IPD3 kinase complex > component IPD3/CYCLOPS
Species: Physcomitrium patens
Database: MapMan bin assignment (PLAZA 5.0)
Identifier: 26.10.1.5.2
Parent bin: External stimuli response > symbiont > symbiosis signalling pathway > CCaMK-IPD3 kinase complex

Genes assigned to this bin (1):
- LOC112275876 (protein CYCLOPS)
